amyotrophic lateral sclerosis-parkinsonism/dementia complex 1
Mus musculus, Rat Genome Database disease ontology annotations

A neurodegenerative disease characterized by chronic, progressive amyotrophic lateral sclerosis and parkinsonism-dementia. Susceptibility to this disease is influenced by heterozygous mutation in TRPM7 on 15q21.2.

Identifier: DOID:0111246
Synonyms: ALS-PDC; amyotrophic lateral sclerosis, Guam form; AMYOTROPHIC LATERAL SCLEROSIS-PARKINSONISM-DEMENTIA COMPLEX; amyotrophic lateral sclerosis, parkinsonism, dementia complex of Guam; Amyotrophic lateral sclerosis-parkinsonism-dementia of Guam syndrome; Guam disease
Parent terms: is a dementia; is a Parkinson's disease; is a amyotrophic lateral sclerosis
Evidence codes: ISO sequence orthology

Genes annotated directly (1):
- Trpm7 (transient receptor potential cation channel, subfamily M, member 7): ISO PMID:16051700; ISO from ClinVar PMID:25741868 | susceptibility, ISO from OMIM

Shown not to apply (1):
- Trpm7 : no association, ISO PMID:19405049
